EMBL GEMs Colwellia agarivorans QM50: Sulfur metabolism
Organism: Colwellia agarivorans QM50
4 reactions and 3 genes.
The model file names no subsystems; reactions are grouped by the subsystem or pathway that their identifiers have in BiGG, VMH, KEGG or MetaCyc, so a group may be only a fragment of its pathway.

- Reduced FMN + O2 + Taurine → Aminoacetaldehyde + FMN + H+ + H2O + Sulfite in the cytosol. FMNH2 dependent monooxygenase, no gene assigned.
- Aminoacetaldehyde + H2O + NAD+ → Glycine + 2 H+ + NADH in the cytosol. Aminoacetaldehyde oxidation, encoded by WP_077338746.1.
- 5 H+ + 3 NADPH + Sulfite → 3 H2O + Hydrogen sulfide + 3 NADP+ in the cytosol. Sulfite reductase (NADPH2) (EC 1.8.1.2), encoded by WP_077340429.1 and WP_077340431.1.
- 3 H2O + 3 NADP+ + Methanethiol ⇌ 4 H+ + Methanesulfonate + 3 NADPH in the cytosol. Metanesulfonate reductase  NADPH2 (EC 1.8.2.2), no gene assigned.